Organism: Galdieria sulphuraria

Inferred computationally, by protein orthology, from the curated rice pathway; names of forms and residue numbers follow that pathway's proteins.

Steps:

(1) Glutathione-disulfide reductase
Equation: GSSG + NADPH + H+ -> 2 GSH + NADP+
Takes place in: cytosol
Catalysed by: Gasu_10030, glutathione-disulfide reductase (NADPH) activity (EC 1.8.1.7)
Where:
  GSSG = glutathione disulfide(2-)
  GSH = glutathionate(1-)
Follows, from another pathway: glutathione peroxidase
Leads on, in another pathway, to: glutathione peroxidase

Genes (1): Gasu_10030

These steps make up the pathway: Glutathione redox reactions II
Plant Reactome R-GSU-1119298

Part of: Cofactor biosyntheses